Pathway: Ascorbate and aldarate metabolism - Microbacterium terricola
KEGG pathway mtec00053
Organism: Microbacterium terricola (Prokaryotes > Bacteria > Actinomycetota > Microbacterium)
Derived from the reference map by orthology, which does not show that the pathway is active here.
Only part of this genome's gene assignments is listed here.
Class: Metabolism > Carbohydrate metabolism

## Reactions
- UDP-glucose => UDP-glucuronate. UDP-glucose + H2O + 2 NAD+ <=> UDP-glucuronate + 2 NADH + 2 H+ (R00286, EC 1.1.1.22). Catalysed by UDPglucose 6-dehydrogenase: OAU46_12425.
- L-Ribulose 5-phosphate <=> D-Xylulose 5-phosphate (R05850, EC 5.1.3.4). Catalysed by L-ribulose-5-phosphate 4-epimerase: OAU46_05415.
- D-Glucuronolactone <=> D-Glucarate. D-Glucuronolactone + NAD+ + 2 H2O <=> D-Glucarate + NADH + H+ (R02957, EC 1.2.1.3). Catalysed by aldehyde dehydrogenase (NAD+): OAU46_10245.
- 2,5-Dioxopentanoate <=> 2-Oxoglutarate. 2,5-Dioxopentanoate + NADP+ + H2O <=> 2-Oxoglutarate + NADPH + H+ (R00264, EC 1.2.1.3). Catalysed by aldehyde dehydrogenase (NAD+): OAU46_10245.
